UMP biosynthesis via salvage pathway in Aliishimia ponticola

Class: Pyrimidine metabolism. Proteins placed by automatic annotation (unreviewed entries).

Sub-pathway: UMP from uracil
Step 1 of 1: uracil phosphoribosyltransferase (EC 2.4.2.9). Genes: upp (E4Z66_09165, A0A4S4NEC4)
  UMP + diphosphate = 5-phospho-alpha-D-ribose 1-diphosphate + uracil [RHEA:13017]
